# Sphingolipid metabolism - Colobus angolensis palliatus (Angola colobus)
KEGG pathway cang00600
Organism: Colobus angolensis palliatus (Angola colobus) (Eukaryotes > Animals > Mammals > Primates)
Derived from the reference map by orthology, which does not show that the pathway is active here.
Class: Metabolism > Lipid metabolism

Sphingosine biosynthesis (module M00099, complete in this genome):
1. Palmitoyl-CoA => 3-Dehydrosphinganine. Palmitoyl-CoA + L-Serine <=> 3-Dehydrosphinganine + CoA + CO2 (R01281, EC 2.3.1.50). Catalysed by serine palmitoyltransferase: SPTLC1 (105515999), SPTLC3 (105516609), SPTLC2 (105517106).
2. 3-Dehydrosphinganine => Sphinganine. Sphinganine + NADP+ <=> 3-Dehydrosphinganine + NADPH + H+ (R02978, EC 1.1.1.102). Catalysed by 3-dehydrosphinganine reductase: KDSR (105520041).
3. Sphinganine => Dihydroceramide. Acyl-CoA + Sphinganine <=> CoA + Dihydroceramide (R06517, EC 2.3.1.291, 2.3.1.297, 2.3.1.298, 2.3.1.299). Catalysed by sphingoid base N-stearoyltransferase: CERS1 (105500357); sphingoid base N-palmitoyltransferase: CERS5 (105507604), CERS6 (105525059); very-long-chain ceramide synthase: CERS2 (105508854); very-long-chain ceramide synthase / ultra-long-chain ceramide synthase: CERS3 (105522836).
4. Dihydroceramide => N-Acylsphingosine. Dihydroceramide + 2 Ferrocytochrome b5 + Oxygen + 2 H+ <=> N-Acylsphingosine + 2 Ferricytochrome b5 + 2 H2O (R06519, EC 1.14.19.17). Catalysed by sphingolipid 4-desaturase/C4-monooxygenase: DEGS1 (105502833), DEGS2 (105518471).
5. N-Acylsphingosine => Sphingosine. N-Acylsphingosine + H2O <=> Fatty acid + Sphingosine (R01494, EC 3.5.1.23). Catalysed by alkaline ceramidase: ACER2 (105503460), ACER1 (105512879); acid ceramidase: ASAH1 (105506653); neutral ceramidase: ASAH2 (105509522).

Lactosylceramide biosynthesis (module M00066, complete in this genome):
1. N-Acylsphingosine => Glucosylceramide. UDP-glucose + N-Acylsphingosine <=> UDP + Glucosylceramide (R01497, EC 2.4.1.80). Catalysed by ceramide glucosyltransferase: UGCG (105511588).
2. Glucosylceramide => Lactosylceramide. Glucosylceramide + UDP-alpha-D-galactose <=> Lactosylceramide + UDP (R03354, EC 2.4.1.274). Catalysed by beta-1,4-galactosyltransferase 6: B4GALT6 (105505443); beta-1,4-galactosyltransferase 5: B4GALT5 (105502381).

Sphingosine degradation (module M00100, complete in this genome):
1. Sphingosine => Sphingosine 1-phosphate. Sphingosine + ATP <=> Sphingosine 1-phosphate + ADP (R01926, EC 2.7.1.91). Catalysed by sphingosine kinase: SPHK2 (105514803), SPHK1 (105517415).
2. Sphingosine 1-phosphate => Ethanolamine phosphate. Sphingosine 1-phosphate <=> Ethanolamine phosphate + Hexadecenal (R06516, EC 4.1.2.27). Catalysed by sphinganine-1-phosphate aldolase: SGPL1 (105501550).

Sulfoglycolipids biosynthesis, ceramide/1-alkyl-2-acylglycerol => sulfatide/seminolipid (module M00067, complete in this genome):
1. N-Acylsphingosine => Galactosylceramide. UDP-alpha-D-galactose + N-Acylsphingosine <=> UDP + Galactosylceramide (R01500, EC 2.4.1.47). Catalysed by ceramide galactosyltransferase: UGT8 (105516262).
2. Galactosylceramide => Sulfatide. 3'-Phosphoadenylyl sulfate + Galactosylceramide <=> Adenosine 3',5'-bisphosphate + Sulfatide (R04017, EC 2.8.2.11). Catalysed by galactosylceramide sulfotransferase: GAL3ST1 (105525904).
3. New starting compound: 1-Alkyl-2-acylglycerol => Galactosyl-1-alkyl-2-acylglycerol. 1-Alkyl-2-acylglycerol + UDP-alpha-D-galactose <=> Galactosyl-1-alkyl-2-acylglycerol + UDP (R10804, EC 2.4.1.47). Catalysed by ceramide galactosyltransferase: UGT8.
4. Galactosyl-1-alkyl-2-acylglycerol => Seminolipid. 3'-Phosphoadenylyl sulfate + Galactosyl-1-alkyl-2-acylglycerol <=> Adenosine 3',5'-bisphosphate + Seminolipid (R10805, EC 2.8.2.11). Catalysed by galactosylceramide sulfotransferase: GAL3ST1.

Further reactions:
  Dihydroceramide => Sphinganine. Dihydroceramide + H2O <=> Fatty acid + Sphinganine (R06518, EC 3.5.1.23). Catalysed by dihydroceramidase: ACER3 (105509634); acid ceramidase: ASAH1; neutral ceramidase: ASAH2.
  Sphinganine => Sphinganine 1-phosphate. ATP + Sphinganine <=> ADP + Sphinganine 1-phosphate (R02976, EC 2.7.1.91). Catalysed by sphingosine kinase: SPHK2, SPHK1.
  Sphinganine 1-phosphate => Ethanolamine phosphate. Sphinganine 1-phosphate <=> Ethanolamine phosphate + Hexadecanal (R02464, EC 4.1.2.27). Catalysed by sphinganine-1-phosphate aldolase: SGPL1.
  Sphinganine 1-phosphate => Sphinganine. Sphinganine 1-phosphate + H2O <=> Sphinganine + Orthophosphate (R06520, EC 3.1.3.4). Catalysed by phospholipid phosphatase: PLPP1 (105509878), PLPP3 (105511325), PLPP2 (105527661); sphingosine-1-phosphate phosphatase 1: SGPP1 (105526093); sphingosine-1-phosphate phosphotase 2: SGPP2 (105518783).
  Phytoceramide => Phytosphingosine. Phytoceramide + H2O <=> Fatty acid + Phytosphingosine (R06528, EC 3.5.1.23). Catalysed by acid ceramidase: ASAH1; neutral ceramidase: ASAH2.
  N-Acylsphingosine => Ceramide 1-phosphate. ATP + N-Acylsphingosine <=> ADP + Ceramide 1-phosphate (R01495, EC 2.7.1.138). Catalysed by ceramide kinase: CERK (105506555).
  Ceramide 1-phosphate => N-Acylsphingosine. Ceramide 1-phosphate + H2O <=> N-Acylsphingosine + Orthophosphate (R06522, EC 3.1.3.4). Catalysed by phospholipid phosphatase: PLPP1, PLPP3, PLPP2; sphingosine-1-phosphate phosphatase 1: SGPP1; sphingosine-1-phosphate phosphotase 2: SGPP2.
  Galactosylceramide => N-Acylsphingosine. Galactosylceramide + H2O <=> D-Galactose + N-Acylsphingosine (R03617, EC 3.2.1.46). Catalysed by galactosylceramidase: GALC (105517075).
  Sphingomyelin => N-Acylsphingosine. Sphingomyelin + H2O <=> N-Acylsphingosine + Choline phosphate (R02541, EC 3.1.4.12). Catalysed by sphingomyelin phosphodiesterase: SMPD1 (105520536); sphingomyelin phosphodiesterase 2: SMPD2 (105519456); sphingomyelin phosphodiesterase 3: SMPD3 (105504534); sphingomyelin phosphodiesterase 4: 105500877, 105512023; ectonucleotide pyrophosphatase/phosphodiesterase family member 7: ENPP7 (105522682).
  N-Acylsphingosine <=> Sphingomyelin. N-Acylsphingosine + Phosphatidylcholine <=> Sphingomyelin + 1,2-Diacyl-sn-glycerol (R08969, EC 2.7.8.27). Catalysed by sphingomyelin synthase / ceramide phosphoethanolamine synthase / phosphatidylethanolamine phospholipase C: SGMS1 (105509519), SGMS2 (105514394).
  N-Acylsphingosine => Ceramide phosphoethanolamine. Phosphatidylethanolamine + N-Acylsphingosine <=> Ceramide phosphoethanolamine + 1,2-Diacyl-sn-glycerol (R13541, EC 2.7.8.48). Catalysed by sphingomyelin synthase / ceramide phosphoethanolamine synthase / phosphatidylethanolamine phospholipase C: SGMS1, SGMS2; ceramide phosphoethanolamine synthase / phosphatidylethanolamine phospholipase C: SAMD8 (105502110).
  Digalactosylceramide => Galactosylceramide. Digalactosylceramide + H2O <=> Galactosylceramide + D-Galactose (R04019, EC 3.2.1.22). Catalysed by alpha-galactosidase: GLA (105520678).
  Sulfatide => Galactosylceramide. Sulfatide + H2O <=> Galactosylceramide + Sulfate (R04856, EC 3.1.6.8). Catalysed by arylsulfatase A: ARSA (105511973).
  Digalactosylceramide => Digalactosylceramide sulfate. 3'-Phosphoadenylyl sulfate + Digalactosylceramide <=> Adenosine 3',5'-bisphosphate + Digalactosylceramide sulfate (R05105, EC 2.8.2.11). Catalysed by galactosylceramide sulfotransferase: GAL3ST1.
  Sphingosine => N-Acylsphingosine. Acyl-CoA + Sphingosine <=> CoA + N-Acylsphingosine (R01496, EC 2.3.1.291, 2.3.1.297, 2.3.1.298, 2.3.1.299). Catalysed by sphingoid base N-stearoyltransferase: CERS1; sphingoid base N-palmitoyltransferase: CERS5, CERS6; very-long-chain ceramide synthase: CERS2; very-long-chain ceramide synthase / ultra-long-chain ceramide synthase: CERS3.
  Sphingosine => Psychosine. UDP-alpha-D-galactose + Sphingosine <=> UDP + Psychosine (R01928, EC 2.4.1.47). Catalysed by ceramide galactosyltransferase: UGT8.
  Psychosine => Sphingosine. Psychosine + H2O <=> D-Galactose + Sphingosine (R13179, EC 3.2.1.46). Catalysed by galactosylceramidase: GALC.
  Glucosylceramide => N-Acylsphingosine. Glucosylceramide + H2O <=> D-Glucose + N-Acylsphingosine (R01498, EC 3.2.1.45). Catalysed by glucosylceramidase: GBA1 (105502032); non-lysosomal glucosylceramidase: GBA2 (105517774).
  Lactosylceramide => Glucosylceramide. Lactosylceramide + H2O <=> Glucosylceramide + D-Galactose (R03355, EC 3.2.1.23). Catalysed by beta-galactosidase: GLB1 (105525791).
  Lactosylceramide => Lactosylceramide sulfate. 3'-Phosphoadenylyl sulfate + Lactosylceramide <=> Adenosine 3',5'-bisphosphate + Lactosylceramide sulfate (R12960, EC 2.8.2.11). Catalysed by galactosylceramide sulfotransferase: GAL3ST1.
  Lactosylceramide sulfate => Lactosylceramide. Lactosylceramide sulfate + H2O <=> Lactosylceramide + Sulfate (R12961, EC 3.1.6.8). Catalysed by arylsulfatase A: ARSA.
  Lactosylceramide sulfate => Gangliotriaosylceramide-II3 sulfate. UDP-N-acetyl-D-galactosamine + Lactosylceramide sulfate <=> UDP + Gangliotriaosylceramide-II3 sulfate (R12962, EC 2.4.1.92). Catalysed by (N-Acetylneuraminyl)-galactosylglucosylceramide N-acetylgalactosaminyltransferase: B4GALNT1 (105500499).
  Gangliotriaosylceramide-II3 sulfate => Lactosylceramide sulfate. Gangliotriaosylceramide-II3 sulfate + H2O <=> Lactosylceramide sulfate + N-Acetyl-D-galactosamine (R12963, EC 3.2.1.52). Catalysed by hexosaminidase: HEXA (105520211), HEXB (105524127).
  Sphingosine 1-phosphate => Sphingosine. Sphingosine 1-phosphate + H2O <=> Sphingosine + Orthophosphate (R06521, EC 3.1.3.4). Catalysed by phospholipid phosphatase: PLPP1, PLPP3, PLPP2; sphingosine-1-phosphate phosphatase 1: SGPP1; sphingosine-1-phosphate phosphotase 2: SGPP2.
  GM4 => Galactosylceramide. Galactosylceramide + N-Acetylneuraminate <=> GM4 + H2O (R04018, EC 3.2.1.18). Catalysed by sialidase-1: NEU1 (105513761); sialidase-2/3/4: NEU4 (105502868), NEU3 (105511856), NEU2 (105518856).
  Globoside => alpha-D-Galactosyl-(1->4)-beta-D-galactosyl-(1->4)-beta-D-glucosyl-(1<->1)-ceramide. alpha-D-Galactosyl-(1->4)-beta-D-galactosyl-(1->4)-beta-D-glucosyl-(1<->1)-ceramide + N-Acetyl-D-galactosamine <=> Globoside + H2O (R04184, EC 3.2.1.52). Catalysed by hexosaminidase: HEXA, HEXB.
  alpha-D-Galactosyl-(1->4)-beta-D-galactosyl-(1->4)-beta-D-glucosyl-(1<->1)-ceramide => Lactosylceramide. alpha-D-Galactosyl-(1->4)-beta-D-galactosyl-(1->4)-beta-D-glucosyl-(1<->1)-ceramide + H2O <=> D-Galactose + Lactosylceramide (R03618, EC 3.2.1.22). Catalysed by alpha-galactosidase: GLA.
  D-Galactosyl-N-acetyl-D-galactosaminyl-(N-acetylneuraminyl)-D-galactosyl-D-glucosylceramide => N-Acetyl-D-galactosaminyl-(N-acetylneuraminyl)-D-galactosyl-D-glucosylceramide. D-Galactosyl-N-acetyl-D-galactosaminyl-(N-acetylneuraminyl)-D-galactosyl-D-glucosylceramide + H2O <=> N-Acetyl-D-galactosaminyl-(N-acetylneuraminyl)-D-galactosyl-D-glucosylceramide + D-Galactose (R04633, EC 3.2.1.23). Catalysed by beta-galactosidase: GLB1.
  N-Acetyl-D-galactosaminyl-(N-acetylneuraminyl)-D-galactosyl-D-glucosylceramide => GM3. N-Acetyl-D-galactosaminyl-(N-acetylneuraminyl)-D-galactosyl-D-glucosylceramide + H2O <=> GM3 + N-Acetyl-D-galactosamine (R04586, EC 3.2.1.52). Catalysed by hexosaminidase: HEXA, HEXB.
  GM3 => Lactosylceramide. Lactosylceramide + N-Acetylneuraminate <=> GM3 + H2O (R03491, EC 3.2.1.18). Catalysed by sialidase-1: NEU1; sialidase-2/3/4: NEU4, NEU3, NEU2.
  GA1 => GA2. GA1 + H2O <=> GA2 + D-Galactose (R05112, EC 3.2.1.23). Catalysed by beta-galactosidase: GLB1.
  GA2 => Lactosylceramide. GA2 + H2O <=> Lactosylceramide + N-Acetyl-D-galactosamine (R03492, EC 3.2.1.52). Catalysed by hexosaminidase: HEXA, HEXB.
  D-Glucosylsphingosine => Sphingosine. D-Glucosylsphingosine + H2O <=> D-Glucose + Sphingosine (R13178, EC 3.2.1.45). Catalysed by glucosylceramidase: GBA1; non-lysosomal glucosylceramidase: GBA2.

Other genes on the map:
  PSAP (105501643): prosaposin isoform X1 [K12382]
  PSAPL1 (105507040): proactivator polypeptide-like 1 [K12382]
  GM2A (105504249): ganglioside GM2 activator isoform X1 [K12383]

Modules complete in this genome:
  Lactosylceramide biosynthesis (M00066)
  Sphingosine biosynthesis (M00099)
  Sphingosine degradation (M00100)
  Sulfoglycolipids biosynthesis, ceramide/1-alkyl-2-acylglycerol => sulfatide/seminolipid (M00067)
  Ceramide biosynthesis (M00094)
